MapMan bin: Lipid metabolism > lipid trafficking > endoplasmic reticulum-plastid lipid transfer > TGD lipid importer complex > ATPase component TGD3
Species: Aquilegia oxysepala
Database: MapMan bin assignment (PLAZA 5.0)
Identifier: 5.8.2.2.3
Parent bin: Lipid metabolism > lipid trafficking > endoplasmic reticulum-plastid lipid transfer > TGD lipid importer complex

Genes assigned to this bin (1):
- Aqoxy2G03151
